Flagellar assembly - Terrisporobacter hibernicus
KEGG pathway tem02040
Organism: Terrisporobacter hibernicus (Prokaryotes > Bacteria > Clostridia > Terrisporobacter)
Genes are placed on KEGG's reference pathway by orthology. The organism may not use every step.
Only part of this genome's gene assignments is listed here.
Class: Cellular Processes > Cell motility

[Genes]
* flgC (JW646_03670): flagellar basal-body rod protein FlgC [K02388]
* JW646_03625: flagellar hook-basal body complex protein [K02390]
* flgG (JW646_03575): flagellar basal-body rod protein FlgG [K02392]
* flgK (JW646_03790): flagellar hook-associated protein 1 [K02396]
* flgM (JW646_03800): negative regulator of flagellin synthesis FlgM [K02398]
* flhA (JW646_03590): flagellar biosynthesis protein FlhA [K02400]
* JW646_03585: FliA/WhiG family RNA polymerase sigma factor [K02405]
* JW646_03755: flagellin [K02406]
* fliD (JW646_03765): flagellar hook-associated protein 2 [K02407]
* fliE (JW646_03665): flagellar hook-basal body complex protein FliE [K02408]
* fliF (JW646_03660): flagellar M-ring protein FliF [K02409]
* fliG (JW646_03655): flagellar motor switch protein FliG [K02410]
* fliI (JW646_03645): flagellar protein export ATPase FliI [K02412; EC 7.4.2.8]
* fliJ (JW646_03640): flagellar protein FliJ [K02413]
* fliP (JW646_03605): flagellar biosynthesis protein FliP [K02419]
* fliQ (JW646_03600): flagellar biosynthesis protein FliQ [K02420]
* fliS (JW646_03770): flagellar secretion chaperone FliS [K02422]
* JW646_03620: motility protein A [K02556]
* rpoN (JW646_05490): RNA polymerase sigma-54 factor [K03092]
